A KEGG organism pathway
Organism: Enterobacter chengduensis (Prokaryotes > Bacteria > Enterobacteria > Enterobacter)
Derived from the reference map by orthology, which does not show that the pathway is active here.

Genes:
* nth (FY206_11065): endonuclease III [K10773; EC 3.2.2.-, 4.2.99.18]
* FY206_18505: uracil-DNA glycosylase [K03648; EC 3.2.2.27]
* mutY (FY206_20565): A/G-specific adenine glycosylase [K03575; EC 3.2.2.31]
* mutM (FY206_00595): bifunctional DNA-formamidopyrimidine glycosylase/DNA-(apurinic or apyrimidinic site) lyase [K10563; EC 3.2.2.23, 4.2.99.18]
* FY206_07650: endonuclease VIII [K05522; EC 3.2.2.-, 4.2.99.18]
* alkA (FY206_16335): DNA-3-methyladenine glycosylase 2 [K01247; EC 3.2.2.21]
* tag (FY206_01035): DNA-3-methyladenine glycosylase I [K01246; EC 3.2.2.20]
* FY206_21150: G/U mismatch-specific DNA glycosylase [K03649; EC 3.2.2.28]
* xthA (FY206_10405): exodeoxyribonuclease III [K01142; EC 3.1.11.2]
* FY206_16735: deoxyribonuclease IV [K01151; EC 3.1.21.2]
* polA (FY206_24355): DNA polymerase I [K02335; EC 2.7.7.7]
* recJ (FY206_20240): single-stranded-DNA-specific exonuclease RecJ [K07462; EC 3.1.-.-]
* ligB (FY206_00490): NAD-dependent DNA ligase LigB [K01972; EC 6.5.1.2]
* ligA (FY206_17785): NAD-dependent DNA ligase LigA [K01972; EC 6.5.1.2]

The pathway described above: Base excision repair - Enterobacter chengduensis
KEGG pathway echg03410
Class: Genetic Information Processing > Replication and repair

Base excision repair (BER) is the predominant DNA damage repair pathway for the processing of small base lesions, derived from oxidation and alkylation damages. BER is normally defined as DNA repair initiated by lesion-specific DNA glycosylases and completed by either of the two sub-pathways: short-patch BER where only one nucleotide is replaced and long-patch BER where 2-13 nucleotides are replaced. Each sub-pathway of BER relies on the formation of protein complexes that assemble at the site of the DNA lesion and facilitate repair in a coordinated fashion. This process of complex formation appears to provide an increase in specificity and efficiency to the BER pathway, thereby facilitating the maintenance of genome integrity by preventing the accumulation of highly toxic repair intermediates.
